# Teichoic acid biosynthesis - Corynebacterium resistens
KEGG pathway crd00552
Organism: Corynebacterium resistens (Prokaryotes > Bacteria > Actinomycetota > Corynebacterium)
Derived from the reference map by orthology, which does not show that the pathway is active here.
Class: Metabolism > Glycan biosynthesis and metabolism

Teichoic acids (TAs) are a class of cell surface glycopolymers found in the cell wall of Gram-positive bacteria. They are anionic polymers consisting of glycerol phosphate (GroP) or ribitol phosphate (RboP) repeat units linked by phosphodiester bonds. There are two types of teichoic acids: wall teichoic acid (WTA), which is attached to peptidoglycan by a disaccharide linkage unit, and lipoteichoic acid (LTA), which is attached to the plasma membrane by the Glc-DAG anchor. The repat units of both WTA and LTA may further be modified by glycosyl residues and/or D-alanine esters, generating structural variations.

Reactions:
- di-trans,poly-cis-Undecaprenyl diphosphate => di-trans,poly-cis-Undecaprenyl phosphate. di-trans,poly-cis-Undecaprenyl diphosphate + H2O <=> di-trans,poly-cis-Undecaprenyl phosphate + Orthophosphate (R05627, EC 3.6.1.27). Catalysed by undecaprenyl-diphosphatase: uppP (CRES_1039).
- UDP-N-acetyl-D-glucosamine + di-trans,poly-cis-Undecaprenyl phosphate => N-Acetyl-alpha-D-glucosaminyl-diphospho-ditrans,octacis-undecaprenol. UDP-N-acetyl-D-glucosamine + di-trans,poly-cis-Undecaprenyl phosphate <=> N-Acetyl-alpha-D-glucosaminyl-diphospho-ditrans,octacis-undecaprenol + UMP (R12859, EC 2.7.8.33). Catalysed by UDP-GlcNAc:undecaprenyl-phosphate/decaprenyl-phosphate GlcNAc-1-phosphate transferase: rfe (CRES_1423).
